Ribosome 30S subunit in Intestinimonas butyriciproducens AF211

Genome GCF_001454945.1 (Clostridia); 21 of 21 orthologous groups present.

- RpsA, Ribosomal protein S1 (COG0539): IB211_RS00290 (WP_058116724.1, 544 aa), IB211_RS07005 (WP_227151560.1, 310 aa), IB211_RS07535 (WP_058117687.1, 668 aa)
- RpsB, Ribosomal protein S2 (COG0052): IB211_RS07205 (WP_033117208.1, 244 aa)
- RpsC, Ribosomal protein S3 (COG0092): IB211_RS14295 (WP_058118498.1, 302 aa)
- RpsD, Ribosomal protein S4 or related protein (COG0522): IB211_RS14185 (WP_033116886.1, 200 aa)
- RpsE, Ribosomal protein S5 (COG0098): IB211_RS14240 (WP_033116896.1, 166 aa)
- RpsF, Ribosomal protein S6 (COG0360): IB211_RS13565 (WP_033119160.1, 98 aa)
- RpsG, Ribosomal protein S7 (COG0049): IB211_RS10475 (WP_033119063.1, 156 aa)
- RpsH, Ribosomal protein S8 (COG0096): IB211_RS14255 (WP_033116899.1, 132 aa)
- RpsI, Ribosomal protein S9 (COG0103): IB211_RS03665 (WP_033117904.1, 134 aa)
- RpsJ, Ribosomal protein S10 (COG0051): IB211_RS14330 (WP_033116914.1, 104 aa)
- RpsK, Ribosomal protein S11 (COG0100): IB211_RS14190 (WP_058118494.1, 133 aa)
- RpsL, Ribosomal protein S12 (COG0048): IB211_RS10480 (WP_033119062.1, 140 aa)
- RpsM, Ribosomal protein S13 (COG0099): IB211_RS14195 (WP_058118495.1, 122 aa)
- RpsN, Ribosomal protein S14 (COG0199): IB211_RS14260 (WP_033116900.1, 61 aa)
- RpsO, Ribosomal protein S15P/S13E (COG0184): IB211_RS01075 (WP_033118406.1, 88 aa)
- RpsP, Ribosomal protein S16 (COG0228): IB211_RS06945 (WP_033117162.1, 78 aa)
- RpsQ, Ribosomal protein S17 (COG0186): IB211_RS14280 (WP_033116904.1, 86 aa)
- RpsR, Ribosomal protein S18 (COG0238): IB211_RS13555 (WP_033119162.1, 79 aa)
- RpsS, Ribosomal protein S19 (COG0185): IB211_RS14305 (WP_033116909.1, 90 aa)
- RpsT, Ribosomal protein S20 (COG0268): IB211_RS00085 (WP_033117636.1, 87 aa)
- RpsU, Ribosomal protein S21 (COG0828): IB211_RS05495 (WP_033117845.1, 60 aa)
